Organism: Brachypodium distachyon
Source: MapMan bin assignment (PLAZA 5.0)

Genes assigned to this bin (2):
- LOC100834926 (acetyl-CoA carboxylase 1)
- LOC100846375 (acetyl-CoA carboxylase 2)

MapMan bin: Lipid metabolism > fatty acid biosynthesis > acetyl-CoA carboxylation > monomeric acetyl-CoA carboxylase
Identifier: 5.1.3.1
Parent bin: Lipid metabolism > fatty acid biosynthesis > acetyl-CoA carboxylation
